Pathway: One carbon pool by folate - Thermus brevis PS18
KEGG pathway tbf00670
Organism: Thermus brevis PS18
Derived from the reference map by orthology, which does not show that the pathway is active here.
Only part of this genome's gene assignments is listed here.
Class: Metabolism > Metabolism of cofactors and vitamins

Reactions
L-Methionine => S-Adenosyl-L-methionine. Orthophosphate + Diphosphate + S-Adenosyl-L-methionine <=> ATP + L-Methionine + H2O (R00177, EC 2.5.1.6). Catalysed by S-adenosylmethionine synthetase: metK (KQ693_01660).
Tetrahydrofolate <=> 5,10-Methylenetetrahydrofolate. [Protein]-S8-aminomethyldihydrolipoyllysine + Tetrahydrofolate <=> Dihydrolipoylprotein + 5,10-Methylenetetrahydrofolate + Ammonia (R04125, EC 2.1.2.10). Catalysed by glycine cleavage system T protein (aminomethyltransferase): gcvT (KQ693_06335).
5,10-Methylenetetrahydrofolate <=> Tetrahydrofolate. 5,10-Methylenetetrahydrofolate + dUMP + NADPH + H+ <=> Tetrahydrofolate + dTMP + NADP+ (R06613, EC 2.1.1.148). Catalysed by thymidylate synthase (FAD): thyX (KQ693_11545).
5,10-Methenyltetrahydrofolate => Folinic acid. Folinic acid <=> 5,10-Methenyltetrahydrofolate + H2O (R02300, EC 2.1.2.10). Catalysed by glycine cleavage system T protein (aminomethyltransferase): gcvT.
10-Formyltetrahydrofolate => Tetrahydrofolate. 10-Formyltetrahydrofolate + H2O <=> Formate + Tetrahydrofolate (R00944, EC 3.5.1.10). Catalysed by formyltetrahydrofolate deformylase: purU (KQ693_05215).
10-Formyltetrahydrofolate <=> Tetrahydrofolate. 10-Formyltetrahydrofolate + 1-(5'-Phosphoribosyl)-5-amino-4-imidazolecarboxamide <=> Tetrahydrofolate + 1-(5'-Phosphoribosyl)-5-formamido-4-imidazolecarboxamide (R04560, EC 2.1.2.3). Catalysed by phosphoribosylaminoimidazolecarboxamide formyltransferase / IMP cyclohydrolase: purH (KQ693_08085).

Other genes on the map
lpdA (KQ693_03770): dihydrolipoyl dehydrogenase [K00382; EC 1.8.1.4]
lpdA (KQ693_03935): dihydrolipoyl dehydrogenase [K00382; EC 1.8.1.4]
